Organism: Bradyrhizobium nitroreducens. Proteins placed by automatic annotation (unreviewed entries).

Sub-pathway: L-cysteine from L-serine
Step 1 of 2: serine O-acetyltransferase (EC 2.3.1.30). Genes: TSA1_28655 (A0A2M6UI40), TSA1_32805 (A0A2M6UK97)
  L-serine + acetyl-CoA = O-acetyl-L-serine + CoA [RHEA:24560]
Step 2 of 2: cysteine synthase (EC 2.5.1.47). Genes: TSA1_01680 (A0A2M6U4X1)
  O-acetyl-L-serine + hydrogen sulfide = L-cysteine + acetate [RHEA:14829]

Pathway: L-cysteine biosynthesis (amino-acid biosynthesis) in Bradyrhizobium nitroreducens.
